Organism: Mus musculus
Source: TargetScanHuman 8.0
Method: default predictions from seed matches in 3' UTRs; a lower score predicts stronger repression; sites lie in this species' sequence aligned to the human 3' UTR, and genes are matched by the human symbol

Cumulative weighted context++ score -0.4 or lower (7):
Lcmt2, C7orf55-LUC7L2, Luc7l2, Riok3, Med1, ZNF225, Ccnk

Score from -0.4 to -0.2 (24):
Nek9 Rnf24 Rtl5 Phf20l1 Vezf1 Camk2n2 AC012215.1 U2af2 Yy1 Zfand2b Cyp39a1 Luc7l Nudt18 H3f3b Mdm4 Rpe Cnot6l Igf1 Aifm1 Wdr44 Tead2 Rbbp5 Camk2g Rufy4

Score weaker than -0.2, or not scored (73):
Acsbg1, Adgrl2, Agap2, Ahr, Ahsa2, Amn, Ankfy1, B4galt5, Btg1, C9orf69, Calcoco1, Cdc37l1, Cdh4, Clstn2, Cluh, Cnot7, Cops2, Elfn2, Erbb4, Exoc7, Fam117b, Fmnl3, Frs2, Ftcd, G6pc3,
Ggact, Gpr50, Hic2, Hipk2, Hivep2, Hnrnpa0, Hycc2, Ier5, Ino80, Ip6k1, Klf7, Kpnb1, Mllt6, Mxd4, Nploc4, Nr6a1, Nrg2, Ogt, Oxa1l, Pdgfb, Pgam1, Plekhm3, Rab10, Rnf149, Rnf4,
Satb1, Senp5, Sf1, Slc6a8, Son, Spryd4, Srsf1, Stard4, Stk40, Tbc1d12, Tenm4, Tpd52, Tspan14, Ubn2, Unc5d, Usp24, Usp46, Vps4a, Wnk3, Xkrx, Xpo1, Zdhhc5, Zzef1

microRNA family: miR-483-3p.2 (seed CACUCCU)
Members: mmu-miR-483-3p.2 UCACUCCUCCCCUCCCGUCUU
